Purine metabolism - Chryseobacterium sp. StRB126
KEGG pathway chz00230
Organism: Chryseobacterium sp. StRB126 (Prokaryotes > Bacteria > Bacteroidota > Chryseobacterium)
Derived from the reference map by orthology, which does not show that the pathway is active here.
Class: Metabolism > Nucleotide metabolism

## De novo purine biosynthesis, PRPP + glutamine => IMP (module M00048, complete in this genome)
1) 5-Phospho-alpha-D-ribose 1-diphosphate + L-Glutamine => 5-Phosphoribosylamine. 5-Phosphoribosylamine + Diphosphate + L-Glutamate <=> L-Glutamine + 5-Phospho-alpha-D-ribose 1-diphosphate + H2O (R01072, EC 2.4.2.14). Catalysed by amidophosphoribosyltransferase: CHSO_2536.
2) 5-Phosphoribosylamine => 5'-Phosphoribosylglycinamide. ATP + 5-Phosphoribosylamine + Glycine <=> ADP + Orthophosphate + 5'-Phosphoribosylglycinamide (R04144, EC 6.3.4.13). Catalysed by phosphoribosylamine---glycine ligase: CHSO_1808.
3) 5'-Phosphoribosylglycinamide => 5'-Phosphoribosyl-N-formylglycinamide. 10-Formyltetrahydrofolate + 5'-Phosphoribosylglycinamide <=> Tetrahydrofolate + 5'-Phosphoribosyl-N-formylglycinamide (R04325, EC 2.1.2.2). Catalysed by phosphoribosylglycinamide formyltransferase 1: CHSO_1806.
4) 5'-Phosphoribosyl-N-formylglycinamide => 2-(Formamido)-N1-(5'-phosphoribosyl)acetamidine. ATP + 5'-Phosphoribosyl-N-formylglycinamide + L-Glutamine + H2O <=> ADP + Orthophosphate + 2-(Formamido)-N1-(5'-phosphoribosyl)acetamidine + L-Glutamate (R04463, EC 6.3.5.3). Catalysed by phosphoribosylformylglycinamidine synthase: CHSO_3163.
5) 2-(Formamido)-N1-(5'-phosphoribosyl)acetamidine => Aminoimidazole ribotide. ATP + 2-(Formamido)-N1-(5'-phosphoribosyl)acetamidine <=> ADP + Orthophosphate + Aminoimidazole ribotide (R04208, EC 6.3.3.1). Catalysed by phosphoribosylformylglycinamidine cyclo-ligase: CHSO_1805.
6) Aminoimidazole ribotide => 5-Carboxyamino-1-(5-phospho-D-ribosyl)imidazole. ATP + Aminoimidazole ribotide + HCO3- <=> ADP + Orthophosphate + 5-Carboxyamino-1-(5-phospho-D-ribosyl)imidazole (R07404, EC 6.3.4.18). Catalysed by 5-(carboxyamino)imidazole ribonucleotide synthase: CHSO_3726.
7) 5-Carboxyamino-1-(5-phospho-D-ribosyl)imidazole <=> 1-(5-Phospho-D-ribosyl)-5-amino-4-imidazolecarboxylate (R07405, EC 5.4.99.18). Catalysed by 5-(carboxyamino)imidazole ribonucleotide mutase: CHSO_3721.
8) 1-(5-Phospho-D-ribosyl)-5-amino-4-imidazolecarboxylate <=> 1-(5'-Phosphoribosyl)-5-amino-4-(N-succinocarboxamide)-imidazole. ATP + 1-(5-Phospho-D-ribosyl)-5-amino-4-imidazolecarboxylate + L-Aspartate <=> ADP + Orthophosphate + 1-(5'-Phosphoribosyl)-5-amino-4-(N-succinocarboxamide)-imidazole (R04591, EC 6.3.2.6). Catalysed by phosphoribosylaminoimidazole-succinocarboxamide synthase: CHSO_2535.
9) 1-(5'-Phosphoribosyl)-5-amino-4-(N-succinocarboxamide)-imidazole <=> 1-(5'-Phosphoribosyl)-5-amino-4-imidazolecarboxamide. 1-(5'-Phosphoribosyl)-5-amino-4-(N-succinocarboxamide)-imidazole <=> Fumarate + 1-(5'-Phosphoribosyl)-5-amino-4-imidazolecarboxamide (R04559, EC 4.3.2.2). Catalysed by adenylosuccinate lyase: CHSO_3166.
10) 1-(5'-Phosphoribosyl)-5-amino-4-imidazolecarboxamide => 1-(5'-Phosphoribosyl)-5-formamido-4-imidazolecarboxamide. 10-Formyltetrahydrofolate + 1-(5'-Phosphoribosyl)-5-amino-4-imidazolecarboxamide <=> Tetrahydrofolate + 1-(5'-Phosphoribosyl)-5-formamido-4-imidazolecarboxamide (R04560, EC 2.1.2.3). Catalysed by phosphoribosylaminoimidazolecarboxamide formyltransferase / IMP cyclohydrolase: purH (CHSO_1807).
11) 1-(5'-Phosphoribosyl)-5-formamido-4-imidazolecarboxamide <=> IMP. IMP + H2O <=> 1-(5'-Phosphoribosyl)-5-formamido-4-imidazolecarboxamide (R01127, EC 3.5.4.10). Catalysed by phosphoribosylaminoimidazolecarboxamide formyltransferase / IMP cyclohydrolase: purH.

## Guanine ribonucleotide biosynthesis, IMP => GDP,GTP (module M00050, complete in this genome)
1) IMP => Xanthosine 5'-phosphate. IMP + NAD+ + H2O <=> Xanthosine 5'-phosphate + NADH + H+ (R01130, EC 1.1.1.205). Catalysed by IMP dehydrogenase: CHSO_4585.
2) Xanthosine 5'-phosphate => GMP. ATP + Xanthosine 5'-phosphate + Ammonia <=> AMP + Diphosphate + GMP (R01230, EC 6.3.5.2). Catalysed by GMP synthase (glutamine-hydrolysing): CHSO_1809. Alternatively: ATP + Xanthosine 5'-phosphate + L-Glutamine + H2O <=> AMP + Diphosphate + GMP + L-Glutamate (R01231, EC 6.3.5.2). Catalysed by GMP synthase (glutamine-hydrolysing): CHSO_1809.
3) GMP <=> GDP. ATP + GMP <=> ADP + GDP (R00332, EC 2.7.4.8). Catalysed by guanylate kinase: gmk (CHSO_4214).
4) GDP <=> GTP. ATP + GDP <=> ADP + GTP (R00330, EC 2.7.4.6). Catalysed by nucleoside-diphosphate kinase: CHSO_2232.

## Adenine ribonucleotide biosynthesis, IMP => ADP,ATP (module M00049, complete in this genome)
1) IMP => N6-(1,2-Dicarboxyethyl)-AMP. GTP + IMP + L-Aspartate <=> GDP + Orthophosphate + N6-(1,2-Dicarboxyethyl)-AMP (R01135, EC 6.3.4.4). Catalysed by adenylosuccinate synthase: CHSO_0573, CHSO_1340, purA (CHSO_4487).
2) N6-(1,2-Dicarboxyethyl)-AMP => AMP. N6-(1,2-Dicarboxyethyl)-AMP <=> Fumarate + AMP (R01083, EC 4.3.2.2). Catalysed by adenylosuccinate lyase: CHSO_3166.
3) AMP <=> ADP. ATP + AMP <=> 2 ADP (R00127, EC 2.7.4.3). Catalysed by adenylate kinase: CHSO_1329.
4) ADP <=> ATP. ATP + NDP <=> ADP + Nucleoside triphosphate (R00331, EC 2.7.4.6). Catalysed by nucleoside-diphosphate kinase: CHSO_2232.

## Deoxyribonucleotide biosynthesis, ADP/GDP/CDP/UDP => dATP/dGTP/dCTP/dUTP (module M00053, complete in this genome)
1) ADP => dADP. dADP + Thioredoxin disulfide + H2O <=> Thioredoxin + ADP (R02017, EC 1.17.4.1). Catalysed by ribonucleoside-diphosphate reductase alpha chain: CHSO_3372, CHSO_4018; ribonucleoside-diphosphate reductase beta chain: CHSO_4016.
2) dADP <=> dATP. ATP + dADP <=> ADP + dATP (R01137, EC 2.7.4.6). Catalysed by nucleoside-diphosphate kinase: CHSO_2232.
3) New starting compound: GDP => dGDP. dGDP + Thioredoxin disulfide + H2O <=> GDP + Thioredoxin (R02019, EC 1.17.4.1). Catalysed by ribonucleoside-diphosphate reductase alpha chain: CHSO_3372, CHSO_4018; ribonucleoside-diphosphate reductase beta chain: CHSO_4016.
4) dGDP <=> dGTP. ATP + dGDP <=> ADP + dGTP (R01857, EC 2.7.4.6). Catalysed by nucleoside-diphosphate kinase: CHSO_2232.
5) New starting compound: CDP => dCDP. dCDP + Thioredoxin disulfide + H2O <=> Thioredoxin + CDP (R02024, EC 1.17.4.1). Catalysed by ribonucleoside-diphosphate reductase alpha chain: CHSO_3372, CHSO_4018; ribonucleoside-diphosphate reductase beta chain: CHSO_4016.
6) dCDP => dCTP. ATP + dCDP <=> ADP + dCTP (R02326, EC 2.7.4.6). Catalysed by nucleoside-diphosphate kinase: CHSO_2232.
7) New starting compound: UDP => dUDP. dUDP + Thioredoxin disulfide + H2O <=> Thioredoxin + UDP (R02018, EC 1.17.4.1). Catalysed by ribonucleoside-diphosphate reductase alpha chain: CHSO_3372, CHSO_4018; ribonucleoside-diphosphate reductase beta chain: CHSO_4016.
8) dUDP => dUTP. ATP + dUDP <=> ADP + dUTP (R02331, EC 2.7.4.6). Catalysed by nucleoside-diphosphate kinase: CHSO_2232.

## Adenine ribonucleotide degradation, AMP => Urate (module M00958, partly present)
1) AMP => IMP. Reaction R00181. No gene is listed for this step.
2) IMP => Inosine. IMP + H2O <=> Inosine + Orthophosphate (R01126, EC 3.1.3.5). Catalysed by 5'-nucleotidase: CHSO_0982, CHSO_4246; 5'/3'-nucleotidase: surE (CHSO_0534).
3) From the substrate of step 1: AMP => Adenosine. AMP + H2O <=> Adenosine + Orthophosphate (R00183, EC 3.1.3.5). Catalysed by 5'-nucleotidase: CHSO_0982, CHSO_4246; 5'/3'-nucleotidase: surE.
4) Adenosine => Inosine. Adenosine + H2O <=> Inosine + Ammonia (R01560, EC 3.5.4.4). Catalysed by adenosine deaminase CECR1: CHSO_3491.
5) Inosine <=> Hypoxanthine. Inosine + Orthophosphate <=> Hypoxanthine + alpha-D-Ribose 1-phosphate (R01863, EC 2.4.2.1). Catalysed by purine-nucleoside phosphorylase: CHSO_4402; purine-nucleoside phosphorylase: deoD (CHSO_0925).
6) Hypoxanthine => Xanthine. Reaction R01768 or R01769. No gene is listed for this step.
7) Xanthine => Urate. Reaction R02103 or R02107. No gene is listed for this step.

## Guanine ribonucleotide degradation, GMP => Urate (module M00959, partly present)
1) GMP => Guanosine. GMP + H2O <=> Guanosine + Orthophosphate (R01227, EC 3.1.3.5). Catalysed by 5'-nucleotidase: CHSO_0982, CHSO_4246; 5'/3'-nucleotidase: surE.
2) Guanosine <=> Guanine. Guanosine + Orthophosphate <=> Guanine + alpha-D-Ribose 1-phosphate (R02147, EC 2.4.2.1). Catalysed by purine-nucleoside phosphorylase: CHSO_4402; purine-nucleoside phosphorylase: deoD.
3) Guanine => Xanthine. Reaction R01676. No gene is listed for this step.
4) Xanthine => Urate. Reaction R02103 or R02107. No gene is listed for this step.

## Further reactions
* D-Ribose 5-phosphate => 5-Phospho-alpha-D-ribose 1-diphosphate. ATP + D-Ribose 5-phosphate <=> AMP + 5-Phospho-alpha-D-ribose 1-diphosphate (R01049, EC 2.7.6.1). Catalysed by ribose-phosphate pyrophosphokinase: CHSO_0362.
* 1-(5'-Phosphoribosyl)-5-amino-4-imidazolecarboxamide <=> 5-Amino-4-imidazolecarboxyamide. 1-(5'-Phosphoribosyl)-5-amino-4-imidazolecarboxamide + Diphosphate <=> 5-Amino-4-imidazolecarboxyamide + 5-Phospho-alpha-D-ribose 1-diphosphate (R04378, EC 2.4.2.7). Catalysed by adenine phosphoribosyltransferase: CHSO_0380.
* Hypoxanthine => IMP. IMP + Diphosphate <=> Hypoxanthine + 5-Phospho-alpha-D-ribose 1-diphosphate (R01132, EC 2.4.2.8). Catalysed by hypoxanthine phosphoribosyltransferase: hpt (CHSO_1330).
* Adenine <=> Deoxyadenosine. Deoxyadenosine + Orthophosphate <=> Adenine + 2-Deoxy-D-ribose 1-phosphate (R02557, EC 2.4.2.1). Catalysed by purine-nucleoside phosphorylase: CHSO_4402; purine-nucleoside phosphorylase: deoD.
* Deoxyadenosine => dAMP. ATP + Deoxyadenosine <=> ADP + dAMP (R02089, EC 2.7.1.76). Catalysed by deoxyadenosine/deoxycytidine kinase: CHSO_3185.
* dAMP <=> dADP. ATP + dAMP <=> ADP + dADP (R01547, EC 2.7.4.3). Catalysed by adenylate kinase: CHSO_1329.
* dAMP <=> Deoxyadenosine. dAMP + H2O <=> Deoxyadenosine + Orthophosphate (R02088, EC 3.1.3.5). Catalysed by 5'-nucleotidase: CHSO_0982, CHSO_4246; 5'/3'-nucleotidase: surE.
* Deoxyadenosine => Deoxyinosine. Deoxyadenosine + H2O <=> Deoxyinosine + Ammonia (R02556, EC 3.5.4.4). Catalysed by adenosine deaminase CECR1: CHSO_3491.
* Deoxyinosine <=> Hypoxanthine. Deoxyinosine + Orthophosphate <=> Hypoxanthine + 2-Deoxy-D-ribose 1-phosphate (R02748, EC 2.4.2.1). Catalysed by purine-nucleoside phosphorylase: CHSO_4402; purine-nucleoside phosphorylase: deoD.
* AMP <=> Adenine. AMP + Diphosphate <=> Adenine + 5-Phospho-alpha-D-ribose 1-diphosphate (R00190, EC 2.4.2.7). Catalysed by adenine phosphoribosyltransferase: CHSO_0380.
* Adenosine <=> Adenine. Adenosine + Orthophosphate <=> Adenine + alpha-D-Ribose 1-phosphate (R01561, EC 2.4.2.1). Catalysed by purine-nucleoside phosphorylase: CHSO_4402; purine-nucleoside phosphorylase: deoD.
* Xanthine => Xanthosine 5'-phosphate. Xanthosine 5'-phosphate + Diphosphate <=> Xanthine + 5-Phospho-alpha-D-ribose 1-diphosphate (R02142, EC 2.4.2.8). Catalysed by hypoxanthine phosphoribosyltransferase: hpt.
* Xanthosine 5'-phosphate => Xanthosine. Xanthosine 5'-phosphate + H2O <=> Xanthosine + Orthophosphate (R02719, EC 3.1.3.5). Catalysed by 5'-nucleotidase: CHSO_0982, CHSO_4246; 5'/3'-nucleotidase: surE.
* Xanthosine <=> Xanthine. Xanthosine + Orthophosphate <=> Xanthine + alpha-D-Ribose 1-phosphate (R02297, EC 2.4.2.1). Catalysed by purine-nucleoside phosphorylase: CHSO_4402; purine-nucleoside phosphorylase: deoD.
* Urea => HCO3- + Ammonia. Urea + 2 H2O <=> HCO3- + 2 Ammonia (R13420, EC 3.5.1.5). Catalysed by urease subunit alpha: CHSO_3675; urease subunit beta: CHSO_3676; urease subunit gamma: ureA (CHSO_3677).
* GMP => IMP. IMP + Ammonia + NADP+ <=> GMP + NADPH + H+ (R01134, EC 1.7.1.7). Catalysed by GMP reductase: guaC (CHSO_0538).
* Guanine => GMP. GMP + Diphosphate <=> Guanine + 5-Phospho-alpha-D-ribose 1-diphosphate (R01229, EC 2.4.2.8). Catalysed by hypoxanthine phosphoribosyltransferase: hpt.
* dGTP => dGMP. dGTP + H2O <=> dGMP + Diphosphate (R01855, EC 3.6.1.-). Catalysed by XTP/dITP diphosphohydrolase: CHSO_1606.
* dGMP <=> Deoxyguanosine. dGMP + H2O <=> Deoxyguanosine + Orthophosphate (R01968, EC 3.1.3.5). Catalysed by 5'-nucleotidase: CHSO_0982, CHSO_4246; 5'/3'-nucleotidase: surE.
* dGMP <=> dGDP. ATP + dGMP <=> ADP + dGDP (R02090, EC 2.7.4.8). Catalysed by guanylate kinase: gmk.
* N6-Succino-2-amino-2'-deoxyadenylate => dZMP. N6-Succino-2-amino-2'-deoxyadenylate <=> dZMP + Fumarate (R12851, EC 4.3.2.2). Catalysed by adenylosuccinate lyase: CHSO_3166.
* dZMP => dZDP. dZMP + ATP <=> dZDP + ADP (R12852, EC 2.7.4.8). Catalysed by guanylate kinase: gmk.
* dZDP => dZTP. dZDP + ATP <=> dZTP + ADP (R12853, EC 2.7.4.6). Catalysed by nucleoside-diphosphate kinase: CHSO_2232.
* Deoxyguanosine <=> Guanine. Deoxyguanosine + Orthophosphate <=> Guanine + 2-Deoxy-D-ribose 1-phosphate (R01969, EC 2.4.2.1). Catalysed by purine-nucleoside phosphorylase: CHSO_4402; purine-nucleoside phosphorylase: deoD.
* dGTP => Deoxyguanosine. dGTP + H2O <=> Deoxyguanosine + Triphosphate (R01856, EC 3.1.5.1). Catalysed by dGTPase: CHSO_3082.
* GTP => Guanosine 3'-diphosphate 5'-triphosphate. ATP + GTP <=> AMP + Guanosine 3'-diphosphate 5'-triphosphate (R00429, EC 2.7.6.5). Catalysed by GTP diphosphokinase / guanosine-3',5'-bis(diphosphate) 3'-diphosphatase: CHSO_1854.
* Guanosine 3'-diphosphate 5'-triphosphate <=> Guanosine 3',5'-bis(diphosphate). Guanosine 3'-diphosphate 5'-triphosphate + H2O <=> Guanosine 3',5'-bis(diphosphate) + Orthophosphate (R03409, EC 3.6.1.11, 3.6.1.40). Catalysed by exopolyphosphatase / guanosine-5'-triphosphate,3'-diphosphate pyrophosphatase: CHSO_3929.
* Guanosine 3',5'-bis(diphosphate) <=> GDP. Guanosine 3',5'-bis(diphosphate) + H2O <=> GDP + Diphosphate (R00336, EC 3.1.7.2). Catalysed by GTP diphosphokinase / guanosine-3',5'-bis(diphosphate) 3'-diphosphatase: CHSO_1854.
* IDP <=> ITP. ATP + IDP <=> ADP + ITP (R00722, EC 2.7.4.6). Catalysed by nucleoside-diphosphate kinase: CHSO_2232.
* ITP => IMP. ITP + H2O <=> IMP + Diphosphate (R00720, EC 3.6.1.66). Catalysed by XTP/dITP diphosphohydrolase: CHSO_1606.
* alpha-D-Ribose 1-phosphate <=> D-Ribose 5-phosphate (R01057, EC 5.4.2.2). Catalysed by phosphoglucomutase: CHSO_2743.
* XTP => Xanthosine 5'-phosphate. XTP + H2O <=> Xanthosine 5'-phosphate + Diphosphate (R02720, EC 3.6.1.66). Catalysed by XTP/dITP diphosphohydrolase: CHSO_1606.
* dIDP <=> dITP. ATP + dIDP <=> ADP + dITP (R03530, EC 2.7.4.6). Catalysed by nucleoside-diphosphate kinase: CHSO_2232.
* dITP => 2'-Deoxyinosine 5'-phosphate. dITP + H2O <=> 2'-Deoxyinosine 5'-phosphate + Diphosphate (R03531, EC 3.6.1.66). Catalysed by XTP/dITP diphosphohydrolase: CHSO_1606.
* 3'-AMP => Adenosine. 3'-AMP + H2O <=> Adenosine + Orthophosphate (R01562, EC 3.1.3.6). Catalysed by 5'/3'-nucleotidase: surE.
* Guanosine 3'-phosphate => Guanosine. Guanosine 3'-phosphate + H2O <=> Guanosine + Orthophosphate (R02148, EC 3.1.3.6). Catalysed by 5'/3'-nucleotidase: surE.
* Sulfate => Adenylyl sulfate. ATP + Sulfate <=> Diphosphate + Adenylyl sulfate (R00529, EC 2.7.7.4). Catalysed by sulfate adenylyltransferase subunit 1: cysNC (CHSO_2645); sulfate adenylyltransferase subunit 2: CHSO_2644.

## Compounds on the reference map, across all species
ATP; ADP; CO2; Ammonia; AMP; GDP; Glycine; DNA; GTP; RNA; Glyoxylate; 3'-Phosphoadenylyl sulfate; Adenosine 3',5'-bisphosphate; Sulfate; L-Glutamine; ITP; Urea; IDP; D-Ribose 5-phosphate; 5-Phospho-alpha-D-ribose 1-diphosphate; IMP; dATP; GMP; Adenine; Carbamoyl phosphate; dADP; Oxalate; Adenosine; Adenylyl sulfate; Guanine; Hypoxanthine; dGTP; HCO3-; Inosine; ADP-ribose; Deoxyguanosine; dAMP; dGDP; dGMP; Urate; Xanthine; Guanosine; Allantoate; Deoxyadenosine; 3',5'-Cyclic AMP; (S)-Ureidoglycolate; alpha-D-Ribose 1-phosphate; Xanthosine 5'-phosphate; XTP; Oxalureate; 3',5'-Cyclic GMP; Guanosine 3',5'-bis(diphosphate); P1,P4-Bis(5'-adenosyl)tetraphosphate; P1,P4-Bis(5'-guanosyl) tetraphosphate; dIDP; dITP; 3'-AMP; Oxamate; Xanthosine; (S)-Ureidoglycine; (R)(-)-Allantoin; (S)-Allantoin; 2',3'-Cyclic AMP; N-Formiminoglycine; 5-Phosphoribosylamine; Aminoimidazole ribotide; Adenosine tetraphosphate; Inosine 5'-tetraphosphate; N6-(1,2-Dicarboxyethyl)-AMP; 5'-Phosphoribosylglycinamide; 5-Amino-4-imidazolecarboxyamide; 5'-Phosphoribosyl-N-formylglycinamide; P1,P4-Bis(5'-xanthosyl) tetraphosphate; Guanosine 3'-diphosphate 5'-triphosphate; 2-(Formamido)-N1-(5'-phosphoribosyl)acetamidine; 1-(5'-Phosphoribosyl)-5-amino-4-imidazolecarboxamide; 1-(5'-Phosphoribosyl)-5-formamido-4-imidazolecarboxamide; 1-(5-Phospho-D-ribosyl)-5-amino-4-imidazolecarboxylate; 1-(5'-Phosphoribosyl)-5-amino-4-(N-succinocarboxamide)-imidazole; 5-Aminoimidazole; Deoxyinosine; Urate-3-ribonucleoside; 5-Ureido-4-imidazole carboxylate; 5-Amino-4-imidazole carboxylate; Acetyl adenylate; Guanosine 3'-phosphate; 2',3'-Cyclic GMP; Imidazolone; 2'-Deoxyinosine 5'-phosphate; P1,P3-Bis(5'-adenosyl) triphosphate; 5'-Benzoylphosphoadenosine; 5'-Butyrylphosphoinosine; 5-Hydroxyisourate; 5-Hydroxy-2-oxo-4-ureido-2,5-dihydro-1H-imidazole-5-carboxylate; 5-Carboxyamino-1-(5-phospho-D-ribosyl)imidazole; N6-Succino-2-amino-2'-deoxyadenylate; dZMP; dZDP; dZTP; 8-Hydroxyadenine; 2,8-Dihydroxyadenine

## Modules complete in this genome
* De novo purine biosynthesis, PRPP + glutamine => IMP (M00048)
* Adenine ribonucleotide biosynthesis, IMP => ADP,ATP (M00049)
* Guanine ribonucleotide biosynthesis, IMP => GDP,GTP (M00050)
* Deoxyribonucleotide biosynthesis, ADP/GDP/CDP/UDP => dATP/dGTP/dCTP/dUTP (M00053)
* PRPP biosynthesis, ribose-5P => PRPP (M00005)

## Related pathways
* Pentose phosphate pathway; Arginine biosynthesis; Alanine, aspartate and glutamate metabolism; Glycine, serine and threonine metabolism; Histidine metabolism; Glyoxylate and dicarboxylate metabolism; Thiamine metabolism; Riboflavin metabolism; Folate biosynthesis
